A KEGG organism pathway
Organism: Sphingomonas donggukensis (Prokaryotes > Bacteria > Alphaproteobacteria > Sphingomonas)
Derived from the reference map by orthology, which does not show that the pathway is active here.

[Genes]
* nth (M9980_12750): endonuclease III [K10773; EC 3.2.2.-, 4.2.99.18]
* M9980_13490: uracil-DNA glycosylase [K03648; EC 3.2.2.27]
* M9980_10570: A/G-specific adenine glycosylase [K03575; EC 3.2.2.31]
* mutM (M9980_07455): bifunctional DNA-formamidopyrimidine glycosylase/DNA-(apurinic or apyrimidinic site) lyase [K10563; EC 3.2.2.23, 4.2.99.18]
* M9980_01985: DNA-3-methyladenine glycosylase 2 family protein [K01247; EC 3.2.2.21]
* M9980_04385: uracil-DNA glycosylase [K21929; EC 3.2.2.27]
* M9980_09065: uracil-DNA glycosylase [K21929; EC 3.2.2.27]
* M9980_10700: UdgX family uracil-DNA binding protein [K21929; EC 3.2.2.27]
* xth (M9980_06760): exodeoxyribonuclease III [K01142; EC 3.1.11.2]
* M9980_12210: exodeoxyribonuclease III [K01142; EC 3.1.11.2]
* polA (M9980_00385): DNA polymerase I [K02335; EC 2.7.7.7]
* recJ (M9980_05695): single-stranded-DNA-specific exonuclease RecJ [K07462; EC 3.1.-.-]
* ligA (M9980_11555): NAD-dependent DNA ligase LigA [K01972; EC 6.5.1.2]

This pathway is Base excision repair - Sphingomonas donggukensis.
KEGG pathway sdon03410
Class: Genetic Information Processing > Replication and repair
